A KEGG organism pathway
Organism: Psychrobacter cryohalolentis (Prokaryotes > Bacteria > other Gammaproteobacteria > Psychrobacter)
Genes are placed on KEGG's reference pathway by orthology. The organism may not use every step.

Reaction sequence 1
(1) Pimeloyl-[acyl-carrier protein] => 8-Amino-7-oxononanoate. Pimeloyl-[acyl-carrier protein] + L-Alanine <=> 8-Amino-7-oxononanoate + Acyl-carrier protein + CO2 (R10124, EC 2.3.1.47). Catalysed by 8-amino-7-oxononanoate synthase: Pcryo_2454.
(2) New starting compound: Pimeloyl-CoA => 8-Amino-7-oxononanoate. Pimeloyl-CoA + L-Alanine <=> 8-Amino-7-oxononanoate + CoA + CO2 (R03210, EC 2.3.1.47). Catalysed by 8-amino-7-oxononanoate synthase: Pcryo_2454.
(3) 8-Amino-7-oxononanoate => 7,8-Diaminononanoate. S-Adenosyl-L-methionine + 8-Amino-7-oxononanoate <=> S-Adenosyl-4-methylthio-2-oxobutanoate + 7,8-Diaminononanoate (R03231, EC 2.6.1.62). Catalysed by adenosylmethionine---8-amino-7-oxononanoate aminotransferase: Pcryo_0361.
(4) 7,8-Diaminononanoate => Dethiobiotin. ATP + 7,8-Diaminononanoate + CO2 <=> ADP + Orthophosphate + Dethiobiotin (R03182, EC 6.3.3.3). Catalysed by dethiobiotin synthetase: Pcryo_0362.
(5) Dethiobiotin => Biotin. Dethiobiotin + Sulfur donor + 2 S-Adenosyl-L-methionine + 2 e- + 2 H+ <=> Biotin + 2 L-Methionine + 2 5'-Deoxyadenosine (R01078, EC 2.8.1.6). Catalysed by biotin synthase: Pcryo_2150.

Reaction sequence 2 (genes listed for only part of it)
(1) Malonyl-[acyl-carrier protein] => Malonyl-[acp] methyl ester. S-Adenosyl-L-methionine + Malonyl-[acyl-carrier protein] <=> S-Adenosyl-L-homocysteine + Malonyl-[acp] methyl ester (R09543, EC 2.1.1.197). Catalysed by malonyl-CoA O-methyltransferase: Pcryo_2455.
(2) Malonyl-[acp] methyl ester => 3-Ketoglutaryl-[acp] methyl ester. Malonyl-[acp] methyl ester + Malonyl-[acyl-carrier protein] <=> 3-Ketoglutaryl-[acp] methyl ester + CO2 + Acyl-carrier protein (R10115, EC 2.3.1.179, 2.3.1.41). Catalysed by 3-oxoacyl-[acyl-carrier-protein] synthase I: Pcryo_2189; 3-oxoacyl-[acyl-carrier-protein] synthase II: Pcryo_2271.
(3) 3-Ketoglutaryl-[acp] methyl ester => 3-Hydroxyglutaryl-[acp] methyl ester. 3-Ketoglutaryl-[acp] methyl ester + NADPH + H+ <=> 3-Hydroxyglutaryl-[acp] methyl ester + NADP+ (R10116, EC 1.1.1.100). Catalysed by 3-oxoacyl-[acyl-carrier protein] reductase: Pcryo_1069, Pcryo_0516, Pcryo_2161.
(4) 3-Hydroxyglutaryl-[acp] methyl ester => Enoylglutaryl-[acp] methyl ester. 3-Hydroxyglutaryl-[acp] methyl ester <=> Enoylglutaryl-[acp] methyl ester + H2O (R10117, EC 4.2.1.59). Catalysed by 3-hydroxyacyl-[acyl-carrier-protein] dehydratase: Pcryo_1706.
(5) Enoylglutaryl-[acp] methyl ester => Glutaryl-[acp] methyl ester. Enoylglutaryl-[acp] methyl ester + NADPH + H+ <=> Glutaryl-[acp] methyl ester + NADP+ (R10118, EC 1.3.1.10). Catalysed by enoyl-[acyl-carrier protein] reductase I: Pcryo_1424.
(6) Glutaryl-[acp] methyl ester => 3-Ketopimeloyl-[acp] methyl ester. Glutaryl-[acp] methyl ester + Malonyl-[acyl-carrier protein] <=> 3-Ketopimeloyl-[acp] methyl ester + CO2 + Acyl-carrier protein (R10119, EC 2.3.1.179, 2.3.1.41). Catalysed by 3-oxoacyl-[acyl-carrier-protein] synthase I: Pcryo_2189; 3-oxoacyl-[acyl-carrier-protein] synthase II: Pcryo_2271.
(7) 3-Ketopimeloyl-[acp] methyl ester => 3-Hydroxypimeloyl-[acp] methyl ester. 3-Ketopimeloyl-[acp] methyl ester + NADPH + H+ <=> 3-Hydroxypimeloyl-[acp] methyl ester + NADP+ (R10120, EC 1.1.1.100). Catalysed by 3-oxoacyl-[acyl-carrier protein] reductase: Pcryo_1069, Pcryo_0516, Pcryo_2161.
(8) 3-Hydroxypimeloyl-[acp] methyl ester => Enoylpimeloyl-[acp] methyl ester. 3-Hydroxypimeloyl-[acp] methyl ester <=> Enoylpimeloyl-[acp] methyl ester + H2O (R10121, EC 4.2.1.59). Catalysed by 3-hydroxyacyl-[acyl-carrier-protein] dehydratase: Pcryo_1706.
(9) Enoylpimeloyl-[acp] methyl ester => Pimeloyl-[acyl-carrier protein] methyl ester. Enoylpimeloyl-[acp] methyl ester + NADPH + H+ <=> Pimeloyl-[acyl-carrier protein] methyl ester + NADP+ (R10122, EC 1.3.1.10). Catalysed by enoyl-[acyl-carrier protein] reductase I: Pcryo_1424.
(10) Pimeloyl-[acyl-carrier protein] methyl ester => Pimeloyl-[acyl-carrier protein]. Reaction R09725. No gene is listed for this step.

Further reactions
* 8-Amino-7-(carboxyamino)nonanoate => Dethiobiotin. 8-Amino-7-(carboxyamino)nonanoate + ATP <=> Dethiobiotin + ADP + Orthophosphate (R12934, EC 6.3.3.3). Catalysed by dethiobiotin synthetase: Pcryo_0362.
* Biotin => Biotinyl-5'-AMP. ATP + Biotin <=> Diphosphate + Biotinyl-5'-AMP (R01074, EC 6.3.4.15). Catalysed by BirA family transcriptional regulator, biotin operon repressor / biotin---[acetyl-CoA-carboxylase] ligase: Pcryo_0346.
* Biotinyl-5'-AMP => Holo-[carboxylase]. Biotinyl-5'-AMP + Apo-[carboxylase] <=> AMP + Holo-[carboxylase] (R05145, EC 6.3.4.15). Catalysed by BirA family transcriptional regulator, biotin operon repressor / biotin---[acetyl-CoA-carboxylase] ligase: Pcryo_0346.

The pathway described above: Biotin metabolism - Psychrobacter cryohalolentis
KEGG pathway pcr00780
Class: Metabolism > Metabolism of cofactors and vitamins

Modules complete in this genome
* Biotin biosynthesis, pimeloyl-ACP/CoA => biotin (M00123)
